# M569_16937 targets (part 1 of 2)

Organism: Genlisea aurea
Source: PlantRegMap
Method: promoter scan with the factor's binding motif, no further support

Genes with the motif in their promoter (4227):
M569_04037, M569_00163, M569_13930, M569_17628, M569_07709, M569_16784, M569_16914, M569_13880, M569_03373, M569_13581, M569_03762, M569_14978, M569_01359, M569_13122, M569_14892, M569_03453, M569_08897, M569_02561, M569_11247, M569_16735, M569_15796, M569_10581, M569_12655, M569_00367, M569_17348,
M569_11022, M569_14510, M569_12974, M569_15263, M569_00925, M569_13512, M569_14539, M569_05450, M569_14460, M569_14541, M569_01294, M569_07337, M569_14768, M569_12860, M569_07588, M569_13140, M569_00994, M569_02849, M569_10312, M569_02330, M569_15147, M569_08445, M569_04980, M569_07552, M569_06414,
M569_03887, M569_16097, M569_01122, M569_02521, M569_01733, M569_17318, M569_02781, M569_07679, M569_10675, M569_03590, M569_15942, M569_01121, M569_15261, M569_11848, M569_13250, M569_07444, M569_08406, M569_16640, M569_09377, M569_01731, M569_10352, M569_00814, M569_10253, M569_11810, M569_15488,
M569_04684, M569_08014, M569_14936, M569_00976, M569_08205, M569_11447, M569_07077, M569_12283, M569_01805, M569_07122, M569_10171, M569_06826, M569_02443, M569_08932, M569_05921, M569_07258, M569_06497, M569_06797, M569_06337, M569_16510, M569_00960, M569_09634, M569_17153, M569_06019, M569_04295,
M569_05490, M569_09445, M569_04372, M569_02013, M569_06636, M569_11380, M569_06594, M569_16373, M569_06451, M569_05680, M569_06364, M569_08346, M569_02157, M569_09239, M569_11294, M569_10021, M569_09905, M569_16746, M569_15929, M569_04300, M569_11693, M569_07442, M569_11635, M569_05203, M569_13142,
M569_03417, M569_10128, M569_07851, M569_08511, M569_07560, M569_10607, M569_12778, M569_13834, M569_15893, M569_06976, M569_00609, M569_05939, M569_17026, M569_17568, M569_06880, M569_11636, M569_09801, M569_08524, M569_10225, M569_08708, M569_09507, M569_17635, M569_14928, M569_13925, M569_13857,
M569_08176, M569_08191, M569_11989, M569_10612, M569_02518, M569_02236, M569_07767, M569_02347, M569_07974, M569_15560, M569_01811, M569_07023, M569_02129, M569_03560, M569_06384, M569_13683, M569_03624, M569_13392, M569_02740, M569_11194, M569_04406, M569_11633, M569_08611, M569_14367, M569_07276,
M569_07787, M569_08153, M569_16045, M569_14577, M569_05577, M569_12202, M569_15260, M569_15551, M569_09555, M569_08695, M569_05114, M569_00577, M569_00689, M569_10596, M569_08052, M569_08975, M569_02658, M569_16924, M569_03867, M569_01770, M569_14599, M569_00634, M569_02616, M569_02238, M569_03323,
M569_07518, M569_08015, M569_04463, M569_12105, M569_13386, M569_08359, M569_12507, M569_02633, M569_05880, M569_11185, M569_04882, M569_00204, M569_11140, M569_13471, M569_07320, M569_11440, M569_17295, M569_14901, M569_01991, M569_12592, M569_06048, M569_16433, M569_05781, M569_17474, M569_16857,
M569_09841, M569_15211, M569_07273, M569_11279, M569_12282, M569_10421, M569_00166, M569_06199, M569_06465, M569_11844, M569_00866, M569_05564, M569_08501, M569_12834, M569_15890, M569_08148, M569_02911, M569_14581, M569_07876, M569_03774, M569_01443, M569_05905, M569_15828, M569_08389, M569_03319,
M569_15792, M569_08641, M569_01003, M569_10619, M569_11245, M569_00788, M569_14817, M569_02127, M569_09000, M569_12894, M569_09019, M569_13971, M569_10118, M569_15054, M569_13620, M569_17255, M569_05664, M569_06256, M569_04305, M569_02444, M569_01971, M569_15489, M569_06774, M569_07366, M569_06587,
M569_10235, M569_15170, M569_08875, M569_03459, M569_09713, M569_16044, M569_02701, M569_16099, M569_12642, M569_05393, M569_03814, M569_05145, M569_07853, M569_10078, M569_03305, M569_11130, M569_09373, M569_08915, M569_11572, M569_06090, M569_04351, M569_12149, M569_05076, M569_10587, M569_13493,
M569_04685, M569_05606, M569_08375, M569_05387, M569_13138, M569_10073, M569_10968, M569_16128, M569_17079, M569_01543, M569_15457, M569_16567, M569_11717, M569_06806, M569_15275, M569_10912, M569_15798, M569_05104, M569_17072, M569_06221, M569_16959, M569_07083, M569_03077, M569_02280, M569_03468,
M569_00307, M569_11333, M569_14455, M569_02190, M569_15194, M569_06071, M569_01970, M569_00957, M569_12450, M569_12673, M569_05299, M569_00372, M569_04276, M569_04876, M569_12469, M569_14899, M569_12220, M569_07334, M569_05207, M569_01699, M569_01796, M569_13272, M569_09170, M569_00397, M569_16988,
M569_03493, M569_02413, M569_10191, M569_04168, M569_00921, M569_03304, M569_08628, M569_10642, M569_03387, M569_01130, M569_05770, M569_01673, M569_02787, M569_01773, M569_05743, M569_00980, M569_10693, M569_09042, M569_00488, M569_09302, M569_13701, M569_15001, M569_13224, M569_16332, M569_09086,
M569_16603, M569_02140, M569_10820, M569_01691, M569_00895, M569_06823, M569_09943, M569_03161, M569_00184, M569_07160, M569_16282, M569_08991, M569_09065, M569_14693, M569_05963, M569_14208, M569_04813, M569_14914, M569_06753, M569_09617, M569_15235, M569_07262, M569_04702, M569_10055, M569_01174,
M569_05631, M569_12151, M569_03865, M569_12736, M569_15430, M569_02406, M569_07333, M569_06592, M569_07393, M569_11480, M569_12735, M569_08365, M569_00396, M569_05707, M569_07752, M569_08759, M569_06514, M569_08952, M569_14592, M569_12770, M569_08794, M569_09360, M569_06606, M569_01921, M569_03203,
M569_05922, M569_15072, M569_05508, M569_01977, M569_08407, M569_09222, M569_14179, M569_09527, M569_02805, M569_02931, M569_14953, M569_05035, M569_05156, M569_14427, M569_07571, M569_08696, M569_04242, M569_00537, M569_01167, M569_07056, M569_10035, M569_15874, M569_08040, M569_07694, M569_03998,
M569_14625, M569_12421, M569_08555, M569_00955, M569_01119, M569_02386, M569_06662, M569_07583, M569_13117, M569_05350, M569_11238, M569_01544, M569_07172, M569_02376, M569_05401, M569_08331, M569_09871, M569_08923, M569_01641, M569_14911, M569_01483, M569_12472, M569_03955, M569_10422, M569_05423,
M569_00807, M569_13629, M569_02627, M569_06370, M569_06759, M569_00755, M569_16740, M569_11019, M569_03040, M569_08731, M569_07012, M569_14596, M569_00203, M569_09063, M569_09151, M569_06162, M569_04028, M569_06804, M569_08597, M569_03131, M569_10725, M569_02441, M569_02884, M569_07931, M569_17550,
M569_00756, M569_05542, M569_04815, M569_12741, M569_05907, M569_05713, M569_10629, M569_09618, M569_07899, M569_09130, M569_10210, M569_03320, M569_02205, M569_05795, M569_11281, M569_15281, M569_13098, M569_09537, M569_12745, M569_12701, M569_13159, M569_13640, M569_04455, M569_03674, M569_08435,
M569_13625, M569_13350, M569_00135, M569_15739, M569_12992, M569_03759, M569_16098, M569_15820, M569_05582, M569_06076, M569_05717, M569_04581, M569_09248, M569_02299, M569_12298, M569_06776, M569_11382, M569_17592, M569_16401, M569_15619, M569_09079, M569_06292, M569_05915, M569_09920, M569_02744,
M569_17666, M569_07225, M569_08506, M569_06183, M569_09758, M569_09146, M569_08476, M569_04567, M569_07883, M569_15490, M569_15675, M569_10616, M569_15516, M569_14770, M569_08179, M569_12830, M569_02020, M569_12214, M569_08662, M569_11694, M569_09737, M569_12467, M569_09349, M569_13400, M569_14008,
M569_11692, M569_12476, M569_01383, M569_16496, M569_07088, M569_03315, M569_06962, M569_00653, M569_11445, M569_03933, M569_08749, M569_16162, M569_09500, M569_07076, M569_05000, M569_02815, M569_02531, M569_10792, M569_04183, M569_01886, M569_12640, M569_05434, M569_12750, M569_07140, M569_10864,
M569_09984, M569_04494, M569_13408, M569_06553, M569_11315, M569_07378, M569_07866, M569_06792, M569_13218, M569_08236, M569_06443, M569_04789, M569_08853, M569_08449, M569_13859, M569_04564, M569_15900, M569_10925, M569_10049, M569_12108, M569_08884, M569_06901, M569_15932, M569_11760, M569_00694,
M569_00822, M569_11197, M569_04752, M569_09819, M569_12356, M569_10845, M569_10944, M569_16065, M569_03761, M569_11767, M569_00377, M569_06314, M569_02233, M569_13858, M569_00902, M569_17384, M569_12617, M569_17442, M569_11514, M569_16391, M569_14226, M569_04359, M569_16026, M569_09442, M569_04260,
M569_16633, M569_14961, M569_06742, M569_04447, M569_12437, M569_09990, M569_01801, M569_10063, M569_06107, M569_01097, M569_06390, M569_12300, M569_11287, M569_16848, M569_10181, M569_05610, M569_17458, M569_17489, M569_09869, M569_13652, M569_11211, M569_02333, M569_11062, M569_10453, M569_06844,
M569_04817, M569_15615, M569_00441, M569_00725, M569_15116, M569_01624, M569_09533, M569_08603, M569_07229, M569_17362, M569_03254, M569_11138, M569_00991, M569_16981, M569_01598, M569_11278, M569_15863, M569_13411, M569_03310, M569_08692, M569_08062, M569_14287, M569_07744, M569_14376, M569_09662,
M569_02846, M569_10102, M569_15478, M569_07905, M569_17510, M569_14200, M569_16521, M569_13534, M569_00292, M569_02808, M569_02237, M569_04755, M569_05742, M569_00464, M569_10670, M569_02957, M569_12751, M569_15588, M569_05249, M569_09773, M569_06326, M569_05377, M569_14870, M569_11459, M569_05761,
M569_17096, M569_11581, M569_13504, M569_07923, M569_12366, M569_14717, M569_10186, M569_03551, M569_00281, M569_01671, M569_03336, M569_12677, M569_10745, M569_11461, M569_04988, M569_07504, M569_12791, M569_06824, M569_14805, M569_05314, M569_06219, M569_16683, M569_09612, M569_04515, M569_04646,
M569_07898, M569_07672, M569_08313, M569_10574, M569_09275, M569_01225, M569_00197, M569_00374, M569_06665, M569_14231, M569_10358, M569_06796, M569_13525, M569_11827, M569_08086, M569_00327, M569_10758, M569_03837, M569_03777, M569_16788, M569_11866, M569_16511, M569_09412, M569_06409, M569_13135,
M569_05916, M569_08994, M569_06814, M569_03995, M569_07015, M569_08495, M569_12197, M569_07065, M569_03664, M569_14561, M569_11415, M569_05653, M569_12067, M569_13498, M569_15401, M569_01704, M569_16668, M569_03279, M569_08805, M569_09438, M569_08452, M569_01552, M569_17670, M569_15010, M569_09999,
M569_01703, M569_09880, M569_12145, M569_08887, M569_09318, M569_02226, M569_12443, M569_00440, M569_09985, M569_13856, M569_03870, M569_03907, M569_05609, M569_05260, M569_15074, M569_06622, M569_11251, M569_10382, M569_08639, M569_01797, M569_03668, M569_02517, M569_02553, M569_05685, M569_11383,
M569_01994, M569_10592, M569_02409, M569_03863, M569_05824, M569_13475, M569_08783, M569_01750, M569_09882, M569_17116, M569_07353, M569_07949, M569_16392, M569_04808, M569_17425, M569_14234, M569_15396, M569_14225, M569_09413, M569_10159, M569_01036, M569_06168, M569_03984, M569_16051, M569_03647,
M569_17655, M569_14488, M569_15811, M569_07349, M569_03495, M569_08207, M569_05191, M569_06486, M569_16504, M569_02938, M569_15693, M569_14862, M569_02702, M569_04046, M569_09835, M569_13867, M569_00682, M569_13644, M569_00334, M569_16702, M569_11295, M569_16474, M569_08715, M569_11135, M569_12970,
M569_13843, M569_07590, M569_06614, M569_04222, M569_05638, M569_10627, M569_02647, M569_08184, M569_03911, M569_10488, M569_15315, M569_05697, M569_05678, M569_12135, M569_15342, M569_11228, M569_09556, M569_04624, M569_03428, M569_06847, M569_08779, M569_14039, M569_05757, M569_10863, M569_01532,
M569_07527, M569_17296, M569_12935, M569_02372, M569_11587, M569_07788, M569_15857, M569_13800, M569_07114, M569_12936, M569_11072, M569_08835, M569_14014, M569_05864, M569_14211, M569_09045, M569_17346, M569_03460, M569_12287, M569_09430, M569_02199, M569_08520, M569_17377, M569_05654, M569_16549,
M569_01721, M569_16207, M569_14227, M569_03106, M569_02452, M569_05151, M569_15251, M569_10584, M569_10456, M569_10982, M569_07286, M569_03526, M569_14432, M569_08817, M569_13969, M569_16161, M569_17143, M569_06403, M569_13600, M569_10145, M569_06507, M569_11531, M569_01063, M569_14422, M569_08513,
M569_09793, M569_05711, M569_05791, M569_12720, M569_07368, M569_08999, M569_12395, M569_15164, M569_08272, M569_00222, M569_05057, M569_07882, M569_07888, M569_15427, M569_11487, M569_11379, M569_16204, M569_05091, M569_14492, M569_03039, M569_12771, M569_07107, M569_17736, M569_05253, M569_09013,
M569_10026, M569_01022, M569_09286, M569_12851, M569_02739, M569_05813, M569_05085, M569_04433, M569_02520, M569_13917, M569_11759, M569_06343, M569_16206, M569_06569, M569_02301, M569_13949, M569_10174, M569_10615, M569_05584, M569_08386, M569_07279, M569_06510, M569_17580, M569_02341, M569_14883,
M569_05269, M569_03166, M569_14482, M569_01601, M569_03507, M569_12337, M569_02145, M569_11056, M569_07718, M569_12931, M569_06898, M569_10275, M569_01768, M569_02993, M569_16086, M569_10132, M569_17165, M569_12114, M569_00660, M569_05100, M569_15017, M569_00498, M569_10622, M569_16849, M569_14996,
M569_04238, M569_02700, M569_17073, M569_01477, M569_17700, M569_02467, M569_07410, M569_14250, M569_05783, M569_07390, M569_14918, M569_01154, M569_14066, M569_11430, M569_16348, M569_08979, M569_01330, M569_15829, M569_04205, M569_01512, M569_05294, M569_08073, M569_10782, M569_00687, M569_05368,
M569_09043, M569_09316, M569_01526, M569_04309, M569_14908, M569_01929, M569_14164, M569_10829, M569_10844, M569_06196, M569_01873, M569_09528, M569_06812, M569_16990, M569_15202, M569_00182, M569_16593, M569_06023, M569_10215, M569_03740, M569_02571, M569_10779, M569_06229, M569_01710, M569_00153,
M569_13136, M569_07488, M569_06415, M569_08034, M569_08096, M569_17305, M569_05852, M569_11966, M569_03182, M569_11048, M569_17687, M569_03206, M569_16426, M569_09325, M569_04426, M569_16826, M569_01758, M569_14396, M569_15242, M569_00966, M569_08095, M569_07423, M569_02607, M569_06688, M569_04587,
M569_16342, M569_15862, M569_05782, M569_01969, M569_11871, M569_05332, M569_06476, M569_13198, M569_04588, M569_03172, M569_02859, M569_11173, M569_02329, M569_10385, M569_01842, M569_13334, M569_03861, M569_03003, M569_02002, M569_16258, M569_05869, M569_14124, M569_04207, M569_05483, M569_06213,
M569_17246, M569_10661, M569_08357, M569_16877, M569_03860, M569_07764, M569_05468, M569_08605, M569_15695, M569_16333, M569_07323, M569_05107, M569_12721, M569_15794, M569_10662, M569_15648, M569_12497, M569_15984, M569_16398, M569_10193, M569_05362, M569_04874, M569_17259, M569_03401, M569_13535,
M569_04645, M569_12682, M569_01046, M569_03429, M569_07772, M569_03721, M569_17662, M569_03859, M569_08850, M569_15689, M569_10446, M569_10413, M569_00628, M569_00318, M569_09460, M569_05410, M569_10337, M569_05435, M569_11293, M569_14722, M569_02273, M569_13415, M569_09333, M569_06879, M569_07771,
M569_05619, M569_07773, M569_17071, M569_15503, M569_02433, M569_10479, M569_17522, M569_09951, M569_10298, M569_12106, M569_11094, M569_12005, M569_10409, M569_16754, M569_14270, M569_16371, M569_08028, M569_02479, M569_15254, M569_12233, M569_15612, M569_09597, M569_05550, M569_04302, M569_00456,
M569_12367, M569_06669, M569_01371, M569_14108, M569_06515, M569_05656, M569_03635, M569_11256, M569_00564, M569_02922, M569_12580, M569_07068, M569_03220, M569_09295, M569_02326, M569_07642, M569_03727, M569_13469, M569_14735, M569_04322, M569_03212, M569_09645, M569_05153, M569_17565, M569_03391,
M569_08553, M569_11781, M569_07522, M569_16031, M569_03553, M569_12111, M569_14922, M569_05472, M569_04179, M569_03999, M569_03471, M569_01037, M569_13794, M569_11619, M569_09877, M569_10140, M569_12817, M569_11311, M569_09051, M569_01368, M569_07449, M569_02663, M569_13979, M569_15367, M569_13017,
M569_17455, M569_08823, M569_15852, M569_14512, M569_02685, M569_12003, M569_05800, M569_16783, M569_03978, M569_06789, M569_09110, M569_13171, M569_10517, M569_06985, M569_04821, M569_01566, M569_09073, M569_05976, M569_00189, M569_02470, M569_03632, M569_09998, M569_14298, M569_02619, M569_02618,
M569_03747, M569_02100, M569_12225, M569_03886, M569_16600, M569_02162, M569_14219, M569_06957, M569_15731, M569_16176, M569_02655, M569_02790, M569_17373, M569_08140, M569_09023, M569_17244, M569_13407, M569_09419, M569_00996, M569_07875, M569_09721, M569_06945, M569_02762, M569_14009, M569_00989,
M569_03073, M569_00800, M569_11406, M569_12693, M569_03399, M569_14026, M569_03796, M569_16864, M569_05635, M569_01943, M569_04137, M569_13103, M569_11300, M569_01491, M569_00777, M569_14925, M569_03976, M569_01388, M569_04011, M569_12689, M569_16430, M569_14520, M569_15649, M569_10990, M569_08005,
M569_04918, M569_09963, M569_10849, M569_16472, M569_02498, M569_07200, M569_03941, M569_13078, M569_11649, M569_02721, M569_03412, M569_10008, M569_00519, M569_03993, M569_10804, M569_12154, M569_06609, M569_10521, M569_16597, M569_02719, M569_03637, M569_00965, M569_03358, M569_04053, M569_12708,
M569_00995, M569_12989, M569_00158, M569_14001, M569_15991, M569_06635, M569_01466, M569_17372, M569_01164, M569_02876, M569_13328, M569_07450, M569_12565, M569_00469, M569_11994, M569_06056, M569_02522, M569_07754, M569_16905, M569_15020, M569_10613, M569_10966, M569_13657, M569_09564, M569_10884,
M569_15201, M569_04889, M569_09372, M569_08128, M569_12823, M569_09484, M569_03534, M569_07085, M569_09606, M569_08160, M569_11118, M569_03500, M569_10890, M569_03776, M569_15429, M569_01940, M569_11745, M569_05075, M569_11783, M569_02828, M569_06231, M569_01506, M569_14846, M569_07318, M569_08147,
M569_16884, M569_10233, M569_08788, M569_12459, M569_09616, M569_03411, M569_04593, M569_12302, M569_10380, M569_05155, M569_00529, M569_16255, M569_13649, M569_14107, M569_12235, M569_03737, M569_17638, M569_11976, M569_04063, M569_01140, M569_04500, M569_08668, M569_01306, M569_03987, M569_06155,
M569_10258, M569_09538, M569_10597, M569_13441, M569_06930, M569_01214, M569_05521, M569_10654, M569_09040, M569_14725, M569_14461, M569_02912, M569_06692, M569_16644, M569_02597, M569_09928, M569_01892, M569_00754, M569_12481, M569_00445, M569_07367, M569_10772, M569_07372, M569_08795, M569_02771,
M569_10238, M569_12542, M569_17227, M569_03912, M569_05712, M569_05516, M569_01579, M569_12702, M569_15876, M569_12878, M569_12675, M569_07089, M569_13943, M569_09741, M569_06560, M569_00911, M569_02745, M569_02053, M569_08653, M569_11199, M569_04986, M569_03093, M569_01885, M569_13650, M569_10652,
M569_00883, M569_17007, M569_07052, M569_08582, M569_16577, M569_15777, M569_00596, M569_14472, M569_12744, M569_14943, M569_11414, M569_10791, M569_08832, M569_05180, M569_17513, M569_13664, M569_10448, M569_06380, M569_05740, M569_07500, M569_15398, M569_02963, M569_08845, M569_16999, M569_14586,
M569_10532, M569_12858, M569_08726, M569_08665, M569_09740, M569_00685, M569_09693, M569_16497, M569_16365, M569_17319, M569_13254, M569_15485, M569_12516, M569_02183, M569_12762, M569_02530, M569_07214, M569_03799, M569_07197, M569_13770, M569_11347, M569_09392, M569_10952, M569_16836, M569_13391,
M569_16200, M569_10415, M569_11285, M569_03100, M569_10336, M569_14873, M569_11680, M569_06351, M569_12431, M569_10419, M569_17301, M569_02487, M569_09411, M569_03018, M569_15937, M569_16755, M569_11986, M569_09887, M569_09886, M569_15461, M569_03219, M569_02523, M569_16588, M569_14568, M569_14096,
M569_06852, M569_17434, M569_02342, M569_17058, M569_01009, M569_06445, M569_15576, M569_03267, M569_15096, M569_11861, M569_02872, M569_04788, M569_11418, M569_13501, M569_06396, M569_07604, M569_06798, M569_09795, M569_05316, M569_04499, M569_13717, M569_16823, M569_17095, M569_08510, M569_01034,
M569_07691, M569_12097, M569_16647, M569_09516, M569_12880, M569_04642, M569_08560, M569_17598, M569_07335, M569_02961, M569_08494, M569_14732, M569_16144, M569_13891, M569_04693, M569_09613, M569_05451, M569_06775, M569_16160, M569_12782, M569_03906, M569_05710, M569_10287, M569_12818, M569_03804,
M569_05776, M569_09156, M569_01558, M569_11870, M569_13357, M569_13615, M569_06025, M569_02446, M569_09978, M569_04829, M569_03542, M569_09738, M569_13616, M569_02979, M569_10082, M569_08254, M569_17370, M569_00580, M569_01789, M569_17712, M569_13570, M569_16440, M569_07760, M569_14695, M569_09324,
M569_00859, M569_02942, M569_14366, M569_09439, M569_15725, M569_03548, M569_13750, M569_04006, M569_05889, M569_08004, M569_10664, M569_11061, M569_11757, M569_11103, M569_02855, M569_01664, M569_09967, M569_01802, M569_09098, M569_05416, M569_14362, M569_07299, M569_04611, M569_00757, M569_14548,
M569_02529, M569_14804, M569_16330, M569_14353, M569_17171, M569_04390, M569_12390, M569_05223, M569_00139, M569_15453, M569_01090, M569_07199, M569_06367, M569_04492, M569_00988, M569_05576, M569_14304, M569_07614, M569_06469, M569_08771, M569_16108, M569_14206, M569_10778, M569_12609, M569_13703,
M569_14018, M569_10850, M569_02149, M569_07343, M569_12455, M569_03063, M569_05735, M569_08302, M569_17138, M569_00958, M569_16091, M569_10203, M569_02429, M569_09266, M569_02764, M569_02350, M569_17320, M569_01346, M569_13387, M569_12387, M569_03833, M569_03781, M569_02211, M569_01077, M569_17701,
M569_06220, M569_01651, M569_05595, M569_00332, M569_09154, M569_10823, M569_02809, M569_10651, M569_13051, M569_09303, M569_08228, M569_14410, M569_09057, M569_04785, M569_12095, M569_00916, M569_16368, M569_15325, M569_03034, M569_12704, M569_12259, M569_10357, M569_03072, M569_16834, M569_15411,
M569_04729, M569_07251, M569_13923, M569_06418, M569_11341, M569_05519, M569_12175, M569_03036, M569_11397, M569_05896, M569_07659, M569_02965, M569_09668, M569_09658, M569_07501, M569_04906, M569_10067, M569_03424, M569_08854, M569_10195, M569_08891, M569_09312, M569_15880, M569_10793, M569_09226,
M569_04274, M569_05714, M569_08131, M569_02086, M569_01342, M569_08186, M569_01387, M569_07557, M569_08379, M569_05798, M569_17148, M569_04698, M569_08306, M569_04422, M569_07650, M569_01619, M569_03256, M569_17009, M569_05019, M569_08693, M569_08729, M569_14815, M569_15422, M569_15118, M569_03165,
M569_16123, M569_06163, M569_16930, M569_02214, M569_07244, M569_15972, M569_00783, M569_09179, M569_15070, M569_07703, M569_04321, M569_09003, M569_14886, M569_02929, M569_03509, M569_09540, M569_15623, M569_02210, M569_05335, M569_07973, M569_16179, M569_15449, M569_14649, M569_10222, M569_03481,
M569_04294, M569_16061, M569_06133, M569_00558, M569_12776, M569_08423, M569_17521, M569_02916, M569_10655, M569_08750, M569_02969, M569_11110, M569_13847, M569_08391, M569_09916, M569_08238, M569_01146, M569_12371, M569_05862, M569_06620, M569_15311, M569_10408, M569_02650, M569_05977, M569_01293,
M569_11421, M569_17533, M569_01514, M569_03447, M569_01640, M569_04078, M569_12464, M569_10962, M569_13345, M569_17410, M569_08562, M569_14913, M569_01478, M569_05585, M569_04057, M569_13336, M569_14000, M569_03119, M569_04595, M569_03365, M569_12523, M569_11637, M569_06104, M569_03996, M569_09323,
M569_08055, M569_06571, M569_00299, M569_11560, M569_15745, M569_00718, M569_13811, M569_01720, M569_01667, M569_09356, M569_06552, M569_09144, M569_09917, M569_13076, M569_04100, M569_00643, M569_06282, M569_15175, M569_01866, M569_01557, M569_14162, M569_05831, M569_11647, M569_08246, M569_06737,
M569_13628, M569_00787, M569_10236, M569_06366, M569_12246, M569_06512, M569_00967, M569_07362, M569_13646, M569_14824, M569_16193, M569_04638, M569_13596, M569_02750, M569_01865, M569_13082, M569_13480, M569_14926, M569_09418, M569_14776, M569_00516, M569_04814, M569_14222, M569_09145, M569_04673,
M569_13562, M569_06949, M569_03345, M569_05193, M569_04076, M569_07373, M569_08596, M569_01769, M569_10713, M569_08638, M569_00201, M569_09011, M569_08514, M569_09941, M569_05309, M569_17307, M569_02353, M569_03341, M569_17156, M569_04489, M569_11424, M569_07464, M569_00415, M569_00525, M569_11262,
M569_15373, M569_12230, M569_12766, M569_09936, M569_05806, M569_09544, M569_08091, M569_13252, M569_01522, M569_02975, M569_10137, M569_17060, M569_17618, M569_08261, M569_09204, M569_06248, M569_11576, M569_03986, M569_09573, M569_07210, M569_01684, M569_11407, M569_11664, M569_15146, M569_11008,
M569_01521, M569_09687, M569_01887, M569_14546, M569_00497, M569_03562, M569_08804, M569_03009, M569_07188, M569_08169, M569_15091, M569_00819, M569_10586, M569_15866, M569_04352, M569_15458, M569_02587, M569_06668, M569_05902, M569_13727, M569_16712, M569_02450, M569_13106, M569_08479, M569_05868,
M569_14828, M569_01549, M569_16874, M569_04281, M569_00578, M569_16236, M569_07117, M569_05583, M569_04434, M569_07053, M569_02924, M569_09864, M569_04175, M569_11776, M569_08046, M569_02185, M569_15403, M569_03300, M569_04754, M569_10511, M569_12125, M569_05082, M569_07104, M569_10809, M569_01115,
M569_05225, M569_07175, M569_04077, M569_11037, M569_04229, M569_15073, M569_12662, M569_15233, M569_03208, M569_07301, M569_10483, M569_05027, M569_12601, M569_13708, M569_00734, M569_05053, M569_05693, M569_14151, M569_06344, M569_11525, M569_11750, M569_08248, M569_07948, M569_07461, M569_10285,
M569_15302, M569_11222, M569_11887, M569_10032, M569_04773, M569_05752, M569_06795, M569_02462, M569_16407, M569_13260, M569_16534, M569_16272, M569_02829, M569_00149, M569_13104, M569_03588, M569_02547, M569_05966, M569_04844, M569_15312, M569_07147, M569_03271, M569_04524, M569_04348, M569_00736,
M569_06360, M569_01955, M569_02352, M569_01577, M569_11434, M569_15572, M569_11909, M569_02116, M569_15955, M569_16846, M569_08566, M569_13572, M569_04000, M569_13225, M569_00658, M569_09348, M569_03757, M569_10216, M569_01787, M569_02155, M569_04632, M569_16384, M569_05049, M569_10805, M569_14186,
M569_14357, M569_14263, M569_13594, M569_14744, M569_06997, M569_02528, M569_08480, M569_01778, M569_10113, M569_10273, M569_04849, M569_01548, M569_06021, M569_06693, M569_00455, M569_16559, M569_00417, M569_11370, M569_17081, M569_12370, M569_11752, M569_08082, M569_07661, M569_14690, M569_07891,
M569_09919, M569_07192, M569_08216, M569_14742, M569_05449, M569_03150, M569_16090, M569_08122, M569_09657, M569_02513, M569_01394, M569_08655, M569_13523, M569_10213, M569_15196, M569_04615, M569_16986, M569_03107, M569_10564, M569_06907, M569_07870, M569_12774, M569_16973, M569_10288, M569_03162
